UMP biosynthesis via de novo pathway in Saccharibacillus sacchari DSM 19268

Class: Pyrimidine metabolism. Proteins placed by automatic annotation (unreviewed entries).

Sub-pathway: (S)-dihydroorotate from bicarbonate
Step 1 of 3: carbamoyl-phosphate synthase (glutamine-hydrolyzing) (EC 6.3.5.5); glutaminase (EC 3.5.1.2). Genes: carA (SacsacDRAFT_0007, A0A011A0L9)
  hydrogencarbonate + L-glutamine + 2 ATP + H2O = carbamoyl phosphate + L-glutamate + 2 ADP + phosphate + 2 H(+) [RHEA:18633]
  L-glutamine + H2O = L-glutamate + NH4(+) [RHEA:15889]
